Glyoxylate Metabolism in Puniceibacterium sediminis DSM 29052
Subsystem of EMBL GEMs Puniceibacterium sediminis DSM 29052, a genome-scale metabolic model of Puniceibacterium sediminis DSM 29052. It holds 3 reactions and 5 genes.
The model file names no subsystems; reactions are grouped by the subsystem or pathway that their identifiers have in BiGG, VMH, KEGG or MetaCyc, so a group may be only a fragment of its pathway.

- 2 Glyoxylate + H+ → 2-Hydroxy-3-oxopropanoate + CO2 in the cytosol. Glyoxalate carboligase (EC 4.1.1.47), encoded by WP_089272043.1.
- Glyoxylate + H+ + NADH → Glycolate + NAD+ in the cytosol. Glycolate dehydrogenase (NAD) (EC 1.1.1.79), encoded by WP_089270069.1 or WP_089270927.1 or WP_089272155.1 or WP_089272200.1.
- Glyoxylate + H+ + NADPH → Glycolate + NADP+ in the cytosol. Glycolate dehydrogenase (NADP) (EC 1.1.1.79), encoded by WP_089270069.1 or WP_089270927.1 or WP_089272155.1 or WP_089272200.1.